Glycine biosynthesis in Methanobrevibacter cuticularis

Class: Amino-acid biosynthesis. Proteins placed by automatic annotation (unreviewed entries).

Sub-pathway: glycine from L-serine
Step 1 of 1. Genes: glyA (MBCUT_10080, A0A166E0C7)
  5,10-methylenetetrahydromethanopterin + glycine + H2O = 5,6,7,8-tetrahydromethanopterin + L-serine [RHEA:47104]
